Transport, Outer Membrane Porin in Nocardiopsis halotolerans DSM 44410
Subsystem of EMBL GEMs Nocardiopsis halotolerans DSM 44410, a genome-scale metabolic model of Nocardiopsis halotolerans DSM 44410. It holds 73 reactions and 4 genes.
The model file names no subsystems; reactions are grouped by the subsystem or pathway that their identifiers have in BiGG, VMH, KEGG or MetaCyc, so a group may be only a fragment of its pathway.

- 2',3'-Cyclic AMP [extracellular space] ⇌ 2',3'-Cyclic AMP [periplasm]. 23cAMP transport via diffusion (extracellular to periplasm), no gene assigned.
- 2',3'-Cyclic CMP [extracellular space] ⇌ 2',3'-Cyclic CMP [periplasm]. 23cCMP transport via diffusion (extracellular to periplasm), no gene assigned.
- 2',3'-Cyclic GMP [extracellular space] ⇌ 2',3'-Cyclic GMP [periplasm]. 23cGMP transport via diffusion (extracellular to periplasm), no gene assigned.
- 2',3'-Cyclic UMP [extracellular space] ⇌ 2',3'-Cyclic UMP [periplasm]. 23cUMP transport via diffusion (extracellular to periplasm), no gene assigned.
- 3 Hydroxyphenylacetic acid [extracellular space] ⇌ 3 Hydroxyphenylacetic acid [periplasm]. 3 hydroxyphenylacetic acid transport via diffusion extracellular to periplasm, encoded by WP_017570058.1.
- L-alanine-D-glutamate-meso-2,6-diaminoheptanedioate [extracellular space] ⇌ L-alanine-D-glutamate-meso-2,6-diaminoheptanedioate [periplasm]. LalaDgluMdap (tripeptide) transport via diffusion (extracellular to periplasm), no gene assigned.
- L-alanine-D-glutamate-meso-2,6-diaminoheptanedioate-D-alanine [extracellular space] ⇌ L-alanine-D-glutamate-meso-2,6-diaminoheptanedioate-D-alanine [periplasm]. LalaDgluMdapDala (pentapeptide) transport via diffusion (extracellular to periplasm), no gene assigned.
- 5-Dehydro-D-gluconate [extracellular space] ⇌ 5-Dehydro-D-gluconate [periplasm]. 5-Dehydro-D-gluconate transport via diffusion (extracellular to periplasm), no gene assigned.
- N-Acetyl-D-glucosamine [extracellular space] ⇌ N-Acetyl-D-glucosamine [periplasm]. N-Acetyl-D-glucosamine transport via diffusion (extracellular to periplasm), no gene assigned.
- Acetate [extracellular space] ⇌ Acetate [periplasm]. Acetate transport via diffusion (extracellular to periplasm), encoded by WP_020480238.1 or WP_083922153.1.
- N-Acetyl-D-glucosamine(anhydrous)N-Acetylmuramic acid [extracellular space] ⇌ N-Acetyl-D-glucosamine(anhydrous)N-Acetylmuramic acid [periplasm]. GlcNAc-anhMurNAc transport via diffusion (extracellular to periplasm), no gene assigned.
- Arsenite [extracellular space] ⇌ Arsenite [periplasm]. Arsenite transport via diffusion (extracellular to periplasm), no gene assigned.
- L-Aspartate [extracellular space] ⇌ L-Aspartate [periplasm]. L-aspartate transport via diffusion (extracellular to periplasm), no gene assigned.
- Butanesulfonate [extracellular space] ⇌ Butanesulfonate [periplasm]. Butanesulfonate transport via diffusion (extracellular to periplasm), encoded by WP_020480238.1 or WP_083922153.1.
- Butyrate (n-C4:0) [extracellular space] ⇌ Butyrate (n-C4:0) [periplasm]. Butyrate transport via diffusion (extracellular to periplasm), encoded by WP_020480238.1 or WP_083922153.1.
- Calcium [extracellular space] ⇌ Calcium [periplasm]. Calcium (Ca+2) transport via diffusion (extracellular to periplasm) (EC 3.6.3.8), encoded by WP_020480238.1 or WP_083922153.1.
- Cadmium [extracellular space] ⇌ Cadmium [periplasm]. Cadmium (Cd+2) transport via diffusion (extracellular to periplasm), encoded by WP_020480238.1 or WP_083922153.1.
- Choline [extracellular space] ⇌ Choline [periplasm]. Choline transport via diffusion (extracellular to periplasm), no gene assigned.
- Cellobiose [extracellular space] ⇌ Cellobiose [periplasm]. Cellobiose transport transport via diffusion extracellular to periplasm, encoded by WP_017570058.1.
- Cellobiose [periplasm] → Cellobiose [cytosol]. Cellobiose transport via permease, no gene assigned.
- Chloride [extracellular space] ⇌ Chloride [periplasm]. Chloride (Cl-1) transport via diffusion (extracellular to periplasm), encoded by WP_020480238.1 or WP_083922153.1.
- CO2 [extracellular space] ⇌ CO2 [periplasm]. CO2 transport via diffusion (extracellular to periplasm), encoded by WP_020480238.1 or WP_083922153.1.
- Co2+ [extracellular space] ⇌ Co2+ [periplasm]. Cobalt (Co+2) transport via diffusion (extracellular to periplasm), encoded by WP_020480238.1 or WP_083922153.1.
- Cu2+ [extracellular space] ⇌ Cu2+ [periplasm]. Copper (Cu+2) transport via diffusion (extracellular to periplasm), encoded by WP_020480238.1 or WP_083922153.1.
- Cytidine [extracellular space] ⇌ Cytidine [periplasm]. Cytidine transport via diffusion (extracellular to periplasm), no gene assigned.
- D-Alanine [extracellular space] ⇌ D-Alanine [periplasm]. D-Alanine transport via diffusion (extracellular to periplasm), no gene assigned.
- D Arabinose [extracellular space] ⇌ D Arabinose [periplasm]. D-arabinose transport via diffusion (extracellular to periplasm), encoded by WP_017570058.1.
- Decanoate (n-C10:0) [extracellular space] ⇌ Decanoate (n-C10:0) [periplasm]. Decanoate transport via diffusion (extracellular to periplasm), no gene assigned.
- Ethanol [extracellular space] ⇌ Ethanol [periplasm]. Ethanol transport via diffusion (extracellular to periplasm), encoded by WP_020480238.1 or WP_083922153.1.
- Fe2+ [extracellular space] ⇌ Fe2+ [periplasm]. Iron (II) transport via diffusion (extracellular to periplasm), encoded by WP_020480238.1 or WP_083922153.1.
- Fe3+ [extracellular space] ⇌ Fe3+ [periplasm]. Iron (III) transport via diffusion (extracellular to periplasm), encoded by WP_020480238.1 or WP_083922153.1.
- Glycerophosphoglycerol [extracellular space] ⇌ Glycerophosphoglycerol [periplasm]. Glycerophoglycerol transport via diffusion (extracellular to periplasm), no gene assigned.
- D-Galactose [extracellular space] ⇌ D-Galactose [periplasm]. D-galactose transport via diffusion (extracellular to periplasm), no gene assigned.
- D-Glucose [extracellular space] ⇌ D-Glucose [periplasm]. Glucose transport via diffusion (extracellular to periplasm), no gene assigned.
- D-Glucuronate [extracellular space] ⇌ D-Glucuronate [periplasm]. D-glucuronat transport via diffusion (extracellular to periplasm), encoded by WP_020480238.1 or WP_083922153.1.
- Glycerol [extracellular space] ⇌ Glycerol [periplasm]. Glycerol transport via diffusion (extracellular to periplasm), encoded by WP_020480238.1 or WP_083922153.1.
- Guanosine [extracellular space] ⇌ Guanosine [periplasm]. Guanosine transport via diffusion (extracellular to periplasm), no gene assigned.
- H2O [extracellular space] ⇌ H2O [periplasm]. H2O transport via diffusion (extracellular to periplasm), encoded by WP_017572928.1 or WP_020480238.1 or WP_083922153.1 (can also be spontaneous).
- H2 [extracellular space] ⇌ H2 [periplasm]. Hydrogen transport via diffusion (extracellular to periplasm), encoded by WP_020480238.1 or WP_083922153.1.
- Hg2+ [extracellular space] ⇌ Hg2+ [periplasm]. Mercury (Hg+2) transport via diffusion (extracellular to periplasm), no gene assigned.
- H+ [extracellular space] ⇌ H+ [periplasm]. Proton transport via diffusion (extracellular to periplasm), encoded by WP_020480238.1 or WP_083922153.1.
- Hypoxanthine [extracellular space] ⇌ Hypoxanthine [periplasm]. Hypoxanthine transport via diffusion (extracellular to periplasm), encoded by WP_020480238.1 or WP_083922153.1.
- L-Idonate [extracellular space] ⇌ L-Idonate [periplasm]. L-idonate transport via diffusion (extracellular to periplasm), no gene assigned.
- L-Isoleucine [extracellular space] ⇌ L-Isoleucine [periplasm]. L-isoleucine transport via diffusion (extracellular to periplasm), encoded by WP_020480238.1 or WP_083922153.1.
- Myo-Inositol [extracellular space] ⇌ Myo-Inositol [periplasm]. Inositol transport via diffusion (extracellular to periplasm), no gene assigned.
- Potassium [extracellular space] ⇌ Potassium [periplasm]. Potassium transport via diffusion (extracellular to periplasm), encoded by WP_020480238.1 or WP_083922153.1.
- L-Leucine [extracellular space] ⇌ L-Leucine [periplasm]. L-leucine transport via diffusion (extracellular to periplasm), encoded by WP_020480238.1 or WP_083922153.1.
- L-Lysine [extracellular space] ⇌ L-Lysine [periplasm]. L-lysine transport via diffusion (extracellular to periplasm), encoded by WP_020480238.1 or WP_083922153.1.
- Methanol [extracellular space] ⇌ Methanol [periplasm]. Methanol transport via diffusion (extracellular to periplasm), encoded by WP_020480238.1 or WP_083922153.1.
- Magnesium [extracellular space] ⇌ Magnesium [periplasm]. Magnesium (Mg+2) transport via diffusion (extracellular to periplasm), encoded by WP_020480238.1 or WP_083922153.1.
- Mn2+ [extracellular space] ⇌ Mn2+ [periplasm]. Manganese (Mn+2) transport via diffusion (extracellular to periplasm), encoded by WP_020480238.1 or WP_083922153.1.
- Methanesulfonate [extracellular space] ⇌ Methanesulfonate [periplasm]. Methanesulfonate transport via diffusion (extracellular to periplasm), encoded by WP_020480238.1 or WP_083922153.1.
- Sodium [extracellular space] ⇌ Sodium [periplasm]. Sodium transport via diffusion (extracellular to periplasm), encoded by WP_020480238.1 or WP_083922153.1.
- Ammonium [extracellular space] ⇌ Ammonium [periplasm]. Ammonia transport via diffusion (extracellular to periplasm), encoded by WP_020480238.1 or WP_083922153.1 (can also be spontaneous).
- Nickel [extracellular space] ⇌ Nickel [periplasm]. Nickel transport via diffusion (extracellular to periplasm), encoded by WP_020480238.1 or WP_083922153.1.
- Nitrite [extracellular space] ⇌ Nitrite [periplasm]. Nitrite transport via diffusion (extracellular to periplasm), encoded by WP_020480238.1 or WP_083922153.1.
- Nitrate [extracellular space] ⇌ Nitrate [periplasm]. Nitrate transport via diffusion (extracellular to periplasm), encoded by WP_020480238.1 or WP_083922153.1.
- Octanoate (n-C8:0) [extracellular space] ⇌ Octanoate (n-C8:0) [periplasm]. Octanoate transport via diffusion (extracellular to periplasm), no gene assigned.
- Phosphate [extracellular space] ⇌ Phosphate [periplasm]. Phosphate transport via diffusion (extracellular to periplasm), encoded by WP_020480238.1 or WP_083922153.1.
- Propionate (n-C3:0) [extracellular space] ⇌ Propionate (n-C3:0) [periplasm]. Propionate transport via diffusion, encoded by WP_020480238.1 or WP_083922153.1.
- L-Prolinylglycine [extracellular space] ⇌ L-Prolinylglycine [periplasm]. L-Prolinylglycine transport via diffusion (extracellular to periplasm), no gene assigned.
- L-Proline [extracellular space] ⇌ L-Proline [periplasm]. L-proline transport via diffusion (extracellular to periplasm), no gene assigned.
- Putrescine [extracellular space] ⇌ Putrescine [periplasm]. Putrescine transport via diffusion (extracellular to periplasm), no gene assigned.
- Pyruvate [extracellular space] ⇌ Pyruvate [periplasm]. Pyruvate transport via diffusion (extracellular to periplasm), encoded by WP_020480238.1 or WP_083922153.1.
- Raffinose [extracellular space] ⇌ Raffinose [periplasm]. Raffinose transport transport via diffusion extracellular to periplasm, encoded by WP_017570058.1.
- D-Ribose [extracellular space] ⇌ D-Ribose [periplasm]. Ribose transport via diffusion (extracellular to periplasm), no gene assigned.
- L-Serine [extracellular space] ⇌ L-Serine [periplasm]. L-serine transport via diffusion (extracellular to periplasm), no gene assigned.
- Shikimate [extracellular space] ⇌ Shikimate [periplasm]. Shikimate transport via diffusion (extracellular to periplasm), no gene assigned.
- Sulfate [extracellular space] ⇌ Sulfate [periplasm]. Sulfate transport via diffusion (extracellular to periplasm), encoded by WP_020480238.1 or WP_083922153.1.
- Sucrose [extracellular space] ⇌ Sucrose [periplasm]. Sucrose transport transport via diffusion (extracellular to periplasm), no gene assigned.
- Taurine [extracellular space] ⇌ Taurine [periplasm]. Taurine transport via diffusion (extracellular to periplasm), encoded by WP_020480238.1 or WP_083922153.1.
- L-Valine [extracellular space] ⇌ L-Valine [periplasm]. L-valine transport via diffusion (extracellular to periplasm), encoded by WP_020480238.1 or WP_083922153.1.
- Zinc [extracellular space] ⇌ Zinc [periplasm]. Zinc (Zn+2) transport via diffusion (extracellular to periplasm), encoded by WP_020480238.1 or WP_083922153.1.

Genes: WP_017570058.1, WP_020480238.1, WP_083922153.1, WP_017572928.1